A KEGG organism pathway
Organism: Clupea harengus (Atlantic herring) (Eukaryotes > Animals > Fishes > other Teleostei)
Genes are placed on KEGG's reference pathway by orthology. The organism may not use every step.

## Reactions
Phenylpyruvate <=> L-Phenylalanine. L-Phenylalanine + 2-Oxoglutarate <=> Phenylpyruvate + L-Glutamate (R00694, EC 2.6.1.1, 2.6.1.5). Catalysed by tyrosine aminotransferase: tat (105900775); aspartate aminotransferase, cytoplasmic: got1l1 (105895275), got1 (105904377); aspartate aminotransferase, mitochondrial: got2a (105904503), got2b (105907226), got2b (116225186).
Phenylpyruvate => 2-Hydroxyphenylacetate. Phenylpyruvate + Oxygen <=> 2-Hydroxyphenylacetate + CO2 (R01372, EC 1.13.11.27). Catalysed by 4-hydroxyphenylpyruvate dioxygenase: hpda (105896091), hpdb (105910598).
Phenylacetaldehyde <=> Phenylacetic acid. Phenylacetaldehyde + NAD+ + H2O <=> Phenylacetic acid + NADH + H+ (R02536, EC 1.2.1.5). Catalysed by aldehyde dehydrogenase (NAD(P)+): aldh3b1 (105898664), aldh3b4 (122131191).
Phenylacetaldehyde <=> Phenylacetic acid. Phenylacetaldehyde + NADP+ + H2O <=> Phenylacetic acid + NADPH + H+ (R02537, EC 1.2.1.5). Catalysed by aldehyde dehydrogenase (NAD(P)+): aldh3b1, aldh3b4.
Phenylpyruvate <=> 2-Hydroxy-3-phenylpropenoate (R01378, EC 5.3.2.1). Catalysed by phenylpyruvate tautomerase: mif (105908143).
L-Phenylalanine => Phenylpyruvate. L-Phenylalanine + H2O + Oxygen <=> Phenylpyruvate + Ammonia + Hydrogen peroxide (R00689, EC 1.4.3.2). Catalysed by L-amino-acid oxidase: il4i1 (105893732), 105899129.
L-Phenylalanine => Phenethylamine. L-Phenylalanine <=> Phenethylamine + CO2 (R00699, EC 4.1.1.28). Catalysed by aromatic-L-amino-acid/L-tryptophan decarboxylase: ddc (105897931).
Phenethylamine <=> Phenylacetaldehyde. Phenethylamine + Oxygen + H2O <=> Phenylacetaldehyde + Ammonia + Hydrogen peroxide (R02613, EC 1.4.3.21, 1.4.3.4). Catalysed by monoamine oxidase: si:ch211-127i16.2 (105907978), maoa (105909001); primary-amine oxidase: aoc2 (105899870).
L-Phenylalanine => L-Tyrosine. Tetrahydrobiopterin + L-Phenylalanine + Oxygen <=> Dihydrobiopterin + L-Tyrosine + H2O (R01795, EC 1.14.16.1). Catalysed by phenylalanine-4-hydroxylase: pah (105902611).

The pathway described above: Phenylalanine metabolism - Clupea harengus (Atlantic herring)
KEGG pathway char00360
Class: Metabolism > Amino acid metabolism
